Protein lipoylation via endogenous pathway in Gordonia amarae NBRC 15530

Class: Protein modification. Proteins placed by automatic annotation (unreviewed entries).

Sub-pathway: protein N(6)-(lipoyl)lysine from octanoyl-[acyl-carrier-protein]
Step 1 of 2: lipoyl(octanoyl) transferase (EC 2.3.1.181). Genes: lipB (GOAMR_40_00990, G7GPT4)
  octanoyl-[ACP] + L-lysyl-[protein] = N(6)-octanoyl-L-lysyl-[protein] + holo-[ACP] + H(+) [RHEA:17665]
Step 2 of 2: lipoyl synthase (EC 2.8.1.8). Genes: lipA (GOAMR_40_01000, G7GPT5)
  [[Fe-S] cluster scaffold protein carrying a second [4Fe-4S](2+) cluster] + N(6)-octanoyl-L-lysyl-[protein] + 2 oxidized [2Fe-2S]-[ferredoxin] + 2 S-adenosyl-L-methionine + 4 H(+) = [[Fe-S] cluster scaffold protein] + N(6)-[(R)-dihydrolipoyl]-L-lysyl-[protein] + 4 Fe(3+) + 2 hydrogen sulfide + 2 5'-deoxyadenosine + 2 L-methionine + 2 reduced [2Fe-2S]-[ferredoxin] [RHEA:16585]
